Pathway: Carbon fixation in photosynthetic organisms - Isorropodon fossajaponicum endosymbiont
KEGG pathway ifo00710
Organism: Isorropodon fossajaponicum endosymbiont (Prokaryotes > Bacteria > other Gammaproteobacteria > unclassified Gammaproteobacteria)
Derived from the reference map by orthology, which does not show that the pathway is active here.
Class: Metabolism > Energy metabolism

[Reductive pentose phosphate cycle (Calvin cycle) (module M00165, partly present)]
(1) CO2 + D-Ribulose 1,5-bisphosphate => 3-Phospho-D-glycerate. D-Ribulose 1,5-bisphosphate + CO2 + H2O <=> 2 3-Phospho-D-glycerate (R00024, EC 4.1.1.39). Catalysed by ribulose-bisphosphate carboxylase large chain: rbcL (CVFO_0823).
(2) 3-Phospho-D-glycerate => 3-Phospho-D-glyceroyl phosphate. ATP + 3-Phospho-D-glycerate <=> ADP + 3-Phospho-D-glyceroyl phosphate (R01512, EC 2.7.2.3). Catalysed by phosphoglycerate kinase: pgk (CVFO_0367).
(3) 3-Phospho-D-glyceroyl phosphate => D-Glyceraldehyde 3-phosphate. D-Glyceraldehyde 3-phosphate + Orthophosphate + NAD+ <=> 3-Phospho-D-glyceroyl phosphate + NADH + H+ (R01061, EC 1.2.1.12). Catalysed by glyceraldehyde 3-phosphate dehydrogenase (phosphorylating): gapA (CVFO_0365).
(4) D-Glyceraldehyde 3-phosphate => Glycerone phosphate. Reaction R01015. No gene is listed for this step.
(5) D-Glyceraldehyde 3-phosphate + Glycerone phosphate => D-Fructose 1,6-bisphosphate. D-Fructose 1,6-bisphosphate <=> Glycerone phosphate + D-Glyceraldehyde 3-phosphate (R01068, EC 4.1.2.13). Catalysed by fructose-bisphosphate aldolase, class II: fbaA (CVFO_0369).
(6) D-Fructose 1,6-bisphosphate => D-Fructose 6-phosphate. Reaction R00762. No gene is listed for this step.
(7) D-Fructose 6-phosphate + D-Glyceraldehyde 3-phosphate <=> D-Erythrose 4-phosphate + D-Xylulose 5-phosphate (R01067, EC 2.2.1.1). Catalysed by transketolase: tktA (CVFO_0364).
(8) D-Erythrose 4-phosphate + Glycerone phosphate => Sedoheptulose 1,7-bisphosphate. Sedoheptulose 1,7-bisphosphate <=> Glycerone phosphate + D-Erythrose 4-phosphate (R01829, EC 4.1.2.13). Catalysed by fructose-bisphosphate aldolase, class II: fbaA.
(9) From the product of step 7: D-Erythrose 4-phosphate + D-Fructose 6-phosphate => Sedoheptulose 7-phosphate + D-Glyceraldehyde 3-phosphate. Reaction R08575. No gene is listed for this step.
(10) From the product of step 8: Sedoheptulose 1,7-bisphosphate => Sedoheptulose 7-phosphate. Reaction R01845. No gene is listed for this step.
(11) Sedoheptulose 7-phosphate + D-Glyceraldehyde 3-phosphate <=> D-Ribose 5-phosphate + D-Xylulose 5-phosphate (R01641, EC 2.2.1.1). Catalysed by transketolase: tktA.
(12) D-Ribose 5-phosphate <=> D-Ribulose 5-phosphate (R01056, EC 5.3.1.6). Catalysed by ribose 5-phosphate isomerase A: rpiA (CVFO_1410).
(13) From the product of step 11: D-Xylulose 5-phosphate => D-Ribulose 5-phosphate. D-Ribulose 5-phosphate <=> D-Xylulose 5-phosphate (R01529, EC 5.1.3.1). Catalysed by ribulose-phosphate 3-epimerase: rpe (CVFO_1504).
(14) D-Ribulose 5-phosphate => D-Ribulose 1,5-bisphosphate. ATP + D-Ribulose 5-phosphate <=> ADP + D-Ribulose 1,5-bisphosphate (R01523, EC 2.7.1.19). Catalysed by phosphoribulokinase: prkB (CVFO_0005).

[Further reactions]
  (S)-Malate <=> Pyruvate + CO2. (S)-Malate + NADP+ <=> Pyruvate + CO2 + NADPH + H+ (R00216, EC 1.1.1.40). Catalysed by malate dehydrogenase (oxaloacetate-decarboxylating)(NADP+): maeA (CVFO_0117).
